Secondary metabolism > terpenoids > methylerythritol phosphate (MEP) pathway > 4-hydroxy-3-methylbut-2-enyl diphosphate reductase
Micromonas commoda, MapMan bin assignment (PLAZA 5.0)

Identifier: 9.1.2.8
Parent bin: Secondary metabolism > terpenoids > methylerythritol phosphate (MEP) pathway

Genes assigned to this bin (1):
- MCO16G504
